Organism: Collybiopsis confluens. Proteins placed by automatic annotation (unreviewed entries).

Sub-pathway: D-glyceraldehyde 3-phosphate and glycerone phosphate from D-glucose
Step 1 of 4: hexokinase (EC 2.7.1.1). Genes: D9757_000922 (A0A8H5I0B1)
  a D-hexose + ATP = a D-hexose 6-phosphate + ADP + H(+) [RHEA:22740]
  D-fructose + ATP = D-fructose 6-phosphate + ADP + H(+) [RHEA:16125]
Step 2 of 4: glucose-6-phosphate isomerase (EC 5.3.1.9). Genes: pgi (D9757_001766, A0A8H5HYL0)
  alpha-D-glucose 6-phosphate = beta-D-fructose 6-phosphate [RHEA:11816]
Step 3 of 4: 6-phosphofructokinase (EC 2.7.1.11). Genes: D9757_008030 (A0A8H5M1G5)
  beta-D-fructose 6-phosphate + ATP = beta-D-fructose 1,6-bisphosphate + ADP + H(+) [RHEA:16109]
Step 4 of 4: fructose-bisphosphate aldolase (EC 4.1.2.13). Genes: D9757_010331 (A0A8H5GNC3), D9757_003962 (A0A8H5HWP4)
  beta-D-fructose 1,6-bisphosphate = D-glyceraldehyde 3-phosphate + dihydroxyacetone phosphate [RHEA:14729]

Sub-pathway: D-glyceraldehyde 3-phosphate from glycerone phosphate
Step 1 of 1: triose-phosphate isomerase (EC 5.3.1.1). Genes: D9757_004047 (A0A8H5HWZ6)
  D-glyceraldehyde 3-phosphate = dihydroxyacetone phosphate [RHEA:18585]

Sub-pathway: pyruvate from D-glyceraldehyde 3-phosphate
Step 1 of 5: glyceraldehyde-3-phosphate dehydrogenase (phosphorylating) (EC 1.2.1.12); glyceraldehyde-3-phosphate dehydrogenase (NAD(P)(+)) (phosphorylating) (EC 1.2.1.59). Genes: D9757_005195 (A0A8H5MDH4)
  D-glyceraldehyde 3-phosphate + phosphate + NAD(+) = (2R)-3-phospho-glyceroyl phosphate + NADH + H(+) [RHEA:10300]
Step 3 of 5: phosphoglycerate mutase (2,3-diphosphoglycerate-dependent) (EC 5.4.2.11); phosphoglycerate mutase (2,3-diphosphoglycerate-independent) (EC 5.4.2.12). Genes: D9757_014126 (A0A8H5GAY1), D9757_005177 (A0A8H5MDH0)
  (2R)-2-phosphoglycerate = (2R)-3-phosphoglycerate [RHEA:15901]
Step 4 of 5: phosphopyruvate hydratase (EC 4.2.1.11). Genes: D9757_008801 (A0A8H5M1E4)
  (2R)-2-phosphoglycerate = phosphoenolpyruvate + H2O [RHEA:10164]
Step 5 of 5: pyruvate kinase (EC 2.7.1.40). Genes: D9757_005375 (A0A8H5HLA5)
  pyruvate + ATP = phosphoenolpyruvate + ADP + H(+) [RHEA:18157]

Not placed at a step:
Other members. Genes: D9757_005146 (A0A8H5HT29), D9757_000352 (A0A8H5I2X9)

Pathway: glycolysis (carbohydrate degradation) in Collybiopsis confluens.
